# Cell cycle organisation > DNA replication > telomere replication > telomerase ribonucleoprotein complex > reverse transcriptase protein component TERT

Organism: Triticum turgidum
Source: MapMan bin assignment (PLAZA 5.0)

Genes assigned to this bin (2):
- TRITD7Av1G075170
- TRITD7Bv1G050840

Identifier: 13.2.5.1.1
Parent bin: Cell cycle organisation > DNA replication > telomere replication > telomerase ribonucleoprotein complex
